Organism: Aegilops tauschii
Source: MapMan bin assignment (PLAZA 5.0)

Genes assigned to this bin (26):
AET1Gv20112500, AET1Gv20762800, AET2Gv20232700, AET2Gv20482500, AET2Gv20600200, AET2Gv20657300, AET2Gv20657400, AET2Gv20931200, AET2Gv20944500, AET3Gv20988600, AET3Gv20998000, AET3Gv21016500, AET3Gv21093700, AET4Gv20448700, AET4Gv20742500, AET5Gv20486700, AET5Gv20559500, AET5Gv20850100, AET6Gv20160300, AET6Gv20160500, AET6Gv20732900, AET6Gv20737600, AET7Gv20176000, AET7Gv20526400, AET7Gv20962000,
AET7Gv21155500

MapMan bin: Solute transport > carrier-mediated transport > APC superfamily > potassium cation transporter (HAK/KUP/KT)
Identifier: 24.2.3.11
Parent bin: Solute transport > carrier-mediated transport > APC superfamily
